A KEGG organism pathway
Organism: Acinetobacter johnsonii (Prokaryotes > Bacteria > other Gammaproteobacteria > Acinetobacter)
Genes are placed on KEGG's reference pathway by orthology. The organism may not use every step.

## Reaction sequence 1
(1) 5-(2-Hydroxyethyl)-4-methylthiazole => 4-Methyl-5-(2-phosphooxyethyl)thiazole. ATP + 5-(2-Hydroxyethyl)-4-methylthiazole <=> ADP + 4-Methyl-5-(2-phosphooxyethyl)thiazole (R04448, EC 2.7.1.50). Catalysed by hydroxyethylthiazole kinase: RZ95_07690.
(2) New starting compound: 4-Amino-5-hydroxymethyl-2-methylpyrimidine => 4-Amino-2-methyl-5-(phosphooxymethyl)pyrimidine. ATP + 4-Amino-5-hydroxymethyl-2-methylpyrimidine <=> ADP + 4-Amino-2-methyl-5-(phosphooxymethyl)pyrimidine (R03471, EC 2.7.1.49). Catalysed by hydroxymethylpyrimidine/phosphomethylpyrimidine kinase: RZ95_13550.
(3) 4-Amino-2-methyl-5-(phosphooxymethyl)pyrimidine => 4-Amino-5-hydroxymethyl-2-methylpyrimidine diphosphate. ATP + 4-Amino-2-methyl-5-(phosphooxymethyl)pyrimidine <=> ADP + 4-Amino-5-hydroxymethyl-2-methylpyrimidine diphosphate (R04509, EC 2.7.4.7). Catalysed by hydroxymethylpyrimidine/phosphomethylpyrimidine kinase: RZ95_13550.
(4) 4-Amino-5-hydroxymethyl-2-methylpyrimidine diphosphate + 4-Methyl-5-(2-phosphooxyethyl)thiazole => Thiamin monophosphate. 4-Amino-5-hydroxymethyl-2-methylpyrimidine diphosphate + 4-Methyl-5-(2-phosphooxyethyl)thiazole <=> Diphosphate + Thiamin monophosphate (R03223, EC 2.5.1.3). Catalysed by thiamine-phosphate pyrophosphorylase: RZ95_07270.

## Reaction sequence 2 (genes listed for only part of it)
(1) Sulfur-carrier protein => Adenylyl-[sulfur-carrier protein]. Reaction R07459. No gene is listed for this step.
(2) Adenylyl-[sulfur-carrier protein] => Thiocarboxy-[sulfur-carrier protein]. Reaction R07461. No gene is listed for this step.
(3) New starting compound: Glycine => Iminoglycine. Glycine + Oxygen <=> Iminoglycine + Hydrogen peroxide (R07463, EC 1.4.3.19). Catalysed by glycine oxidase: RZ95_13285.
(4) 1-Deoxy-D-xylulose 5-phosphate + Iminoglycine + Thiocarboxy-[sulfur-carrier protein] => 2-[(2R,5Z)-2-Carboxy-4-methylthiazol-5(2H)-ylidene]ethyl phosphate. 1-Deoxy-D-xylulose 5-phosphate + Iminoglycine + Thiocarboxy-[sulfur-carrier protein] <=> 2-[(2R,5Z)-2-Carboxy-4-methylthiazol-5(2H)-ylidene]ethyl phosphate + Sulfur-carrier protein + 2 H2O (R10247, EC 2.8.1.10). Catalysed by thiazole synthase: RZ95_05580.
(5) 2-[(2R,5Z)-2-Carboxy-4-methylthiazol-5(2H)-ylidene]ethyl phosphate => 2-(2-Carboxy-4-methylthiazol-5-yl)ethyl phosphate. Reaction R09977. No gene is listed for this step.
(6) New starting compound: Aminoimidazole ribotide => 4-Amino-2-methyl-5-(phosphooxymethyl)pyrimidine. Aminoimidazole ribotide + S-Adenosyl-L-methionine <=> 4-Amino-2-methyl-5-(phosphooxymethyl)pyrimidine + 5'-Deoxyadenosine + L-Methionine + Formate + CO (R03472, EC 4.1.99.17). Catalysed by phosphomethylpyrimidine synthase: RZ95_15725.
(7) 4-Amino-2-methyl-5-(phosphooxymethyl)pyrimidine => 4-Amino-5-hydroxymethyl-2-methylpyrimidine diphosphate. Reaction R04509 (RZ95_13550), as in step 3 of reaction sequence 1.
(8) 4-Amino-5-hydroxymethyl-2-methylpyrimidine diphosphate + 2-(2-Carboxy-4-methylthiazol-5-yl)ethyl phosphate => Thiamin monophosphate. 4-Amino-5-hydroxymethyl-2-methylpyrimidine diphosphate + 2-(2-Carboxy-4-methylthiazol-5-yl)ethyl phosphate <=> Thiamin monophosphate + Diphosphate + CO2 (R10712, EC 2.5.1.3). Catalysed by thiamine-phosphate pyrophosphorylase: RZ95_07270.
(9) Thiamin monophosphate => Thiamin diphosphate. ATP + Thiamin monophosphate <=> ADP + Thiamin diphosphate (R00617, EC 2.7.4.16). Catalysed by thiamine-monophosphate kinase: RZ95_16510.

## Further reactions
* Thiamin monophosphate => Thiamine. Thiamin monophosphate + H2O <=> Thiamine + Orthophosphate (R02135, EC 3.1.3.1, 3.1.3.100). Catalysed by alkaline phosphatase: RZ95_11500; ribosome biogenesis GTPase / thiamine phosphate phosphatase: RZ95_02475.
* Thiamin diphosphate => Thiamin monophosphate. Thiamin diphosphate + H2O <=> Thiamin monophosphate + Orthophosphate (R00615, EC 3.6.1.-). Catalysed by ribosome biogenesis GTPase / thiamine phosphate phosphatase: RZ95_02475.
* Thiamin diphosphate => Thiamin triphosphate. Thiamin diphosphate + ADP <=> Thiamin triphosphate + AMP (R11319, EC 2.7.4.3). Catalysed by adenylate kinase: RZ95_11625.
* Thiamine => 4-Amino-5-hydroxymethyl-2-methylpyrimidine + 5-(2-Hydroxyethyl)-4-methylthiazole. Thiamine + H2O <=> 4-Amino-5-hydroxymethyl-2-methylpyrimidine + 5-(2-Hydroxyethyl)-4-methylthiazole + H+ (R02133, EC 3.5.99.2). Catalysed by thiaminase (transcriptional activator TenA): RZ95_00895.
* 4-Amino-5-aminomethyl-2-methylpyrimidine => 4-Amino-5-hydroxymethyl-2-methylpyrimidine. 4-Amino-5-aminomethyl-2-methylpyrimidine + H2O <=> 4-Amino-5-hydroxymethyl-2-methylpyrimidine + Ammonia (R09993, EC 3.5.99.2). Catalysed by thiaminase (transcriptional activator TenA): RZ95_00895.
* D-Glyceraldehyde 3-phosphate + Pyruvate => 1-Deoxy-D-xylulose 5-phosphate. Pyruvate + D-Glyceraldehyde 3-phosphate <=> 1-Deoxy-D-xylulose 5-phosphate + CO2 (R05636, EC 2.2.1.7). Catalysed by 1-deoxy-D-xylulose-5-phosphate synthase: RZ95_01845.
* [Enzyme]-cysteine + L-Cysteine => [Enzyme]-S-sulfanylcysteine. [Enzyme]-cysteine + L-Cysteine <=> [Enzyme]-S-sulfanylcysteine + L-Alanine (R07460, EC 2.8.1.7). Catalysed by cysteine desulfurase: RZ95_08010.

The pathway described above: Thiamine metabolism - Acinetobacter johnsonii
KEGG pathway ajo00730
Class: Metabolism > Metabolism of cofactors and vitamins

## Modules complete in this genome
* Thiamine salvage pathway, HMP/HET => TMP (M00899)
